AGORA2 Lactobacillus fermentum 28 3 CHN: Vitamin A metabolism
Organism: Lactobacillus fermentum 28 3 CHN
4 reactions and 12 genes.
Reactions are grouped by the subsystem they have in other AGORA2 strains.

1. Retinol Dehydrogenase (All-Trans), EC 1.1.1.1, 1.1.1.105
   Nicotinamide adenine dinucleotide + All-trans-Retinol <=> proton + Nicotinamide adenine dinucleotide - reduced + All-trans-Retinal  (cytoplasm)
   Genes: FA028_RS01770 or WP_003686111.1 or HMPREF0513_RS03550 or WP_003684784.1 or HMPREF0513_RS06260 or HMPREF0513_RS03830 or WP_031274846.1 or HMPREF0513_RS08805

2. Retinol Isomerase (11-Cis), EC 5.2.1.7
   All-trans-Retinol <=> 11-cis-retinol  (cytoplasm)
   Genes: WP_003685830.1 or tpiA

3. Long-Chain-Alcohol O-Fatty-Acyltransferase, EC 2.3.1.75, 2.3.1.76, 2.3.1.135
   Palmitoyl-CoA (n-C16:0CoA) + 11-cis-retinol <=> 11-Cis-Retinyl-Palmitate + Coenzyme A  (cytoplasm)
   Genes: HMPREF0513_RS05755 or pta

4. Acyl-CoA:retinol O-acyltransferase
   Acyl coenzyme A + All-trans-Retinol <=> Retinyl Ester + Coenzyme A + proton  (cytoplasm)
   Genes: HMPREF0513_RS05755 or pta